EMBL GEMs Aminobacter aminovorans KCTC 2477: Methylglyoxal Metabolism
Organism: Aminobacter aminovorans KCTC 2477
4 reactions and 11 genes.
The model file names no subsystems; reactions are grouped by the subsystem or pathway that their identifiers have in BiGG, VMH, KEGG or MetaCyc, so a group may be only a fragment of its pathway.

- Dihydroxyacetone phosphate → Methylglyoxal + Phosphate in the cytosol. Methylglyoxal synthase (EC 4.2.3.3), encoded by WP_067955634.1 or WP_083948742.1 (can also be spontaneous).
- H+ + Methylglyoxal + NADPH → Acetol + NADP+ in the cytosol. Aldose reductase (methylglyoxal) (EC 1.1.1.-), encoded by WP_067954948.1 or WP_067955381.1 or WP_067955903.1.
- Reduced glutathione + Methylglyoxal → (R)-S-Lactoylglutathione in the cytosol. Lactoylglutathione lyase (EC 4.4.1.5), encoded by WP_067956266.1 or WP_067959863.1 or WP_067961516.1 or WP_067962290.1.
- H2O + (R)-S-Lactoylglutathione → Reduced glutathione + H+ + D-Lactate in the cytosol. Hydroxyacylglutathione hydrolase (EC 3.1.2.6), encoded by WP_067959467.1 or WP_083948564.1.